Chorismate biosynthesis in Luteimicrobium xylanilyticum

Class: Metabolic intermediate biosynthesis. Proteins placed by automatic annotation (unreviewed entries).

Sub-pathway: chorismate from D-erythrose 4-phosphate and phosphoenolpyruvate
Step 1 of 7: 3-deoxy-7-phosphoheptulonate synthase (EC 2.5.1.54). Genes: aroF (KDY119_00448, A0A5P9Q6Q7), KDY119_02082 (A0A5P9QBE9)
  D-erythrose 4-phosphate + phosphoenolpyruvate + H2O = 7-phospho-2-dehydro-3-deoxy-D-arabino-heptonate + phosphate [RHEA:14717]
Step 2 of 7: 3-dehydroquinate synthase (EC 4.2.3.4). Genes: aroB (KDY119_01870, A0A5P9QA68)
  7-phospho-2-dehydro-3-deoxy-D-arabino-heptonate = 3-dehydroquinate + phosphate [RHEA:21968]
Step 3 of 7: 3-dehydroquinate dehydratase (EC 4.2.1.10). Genes: aroQ (KDY119_01865, A0A5P9QA87)
  3-dehydroquinate = 3-dehydroshikimate + H2O [RHEA:21096]
Step 5 of 7: shikimate kinase (EC 2.7.1.71). Genes: aroK (KDY119_01871, A0A5P9QAH1)
  shikimate + ATP = 3-phosphoshikimate + ADP + H(+) [RHEA:13121]
Step 6 of 7: 3-phosphoshikimate 1-carboxyvinyltransferase (EC 2.5.1.19). Genes: aroA (KDY119_01210, A0A5P9Q8F1), aroA (KDY119_02545, A0A5P9QCI7)
  3-phosphoshikimate + phosphoenolpyruvate = 5-O-(1-carboxyvinyl)-3-phosphoshikimate + phosphate [RHEA:21256]
Step 7 of 7: chorismate synthase (EC 4.2.3.5). Genes: aroC (KDY119_01872, A0A5P9QB58)
  5-O-(1-carboxyvinyl)-3-phosphoshikimate = chorismate + phosphate [RHEA:21020]
